A KEGG organism pathway
Organism: Bombus fervidus (golden northern bumble bee)
Genes are placed on KEGG's reference pathway by orthology. The organism may not use every step.
Only part of this genome's gene assignments is listed here.

Reactions:
- alpha-D-Glucose => alpha-D-Glucose 6-phosphate. ATP + alpha-D-Glucose <=> ADP + alpha-D-Glucose 6-phosphate (R01786, EC 2.7.1.1). Catalysed by hexokinase: LOC139990330 (139990330), Hex-a (139991144).
- D-Fructose 1,6-bisphosphate <=> Glycerone phosphate + D-Glyceraldehyde 3-phosphate (R01068, EC 4.1.2.13). Catalysed by fructose-bisphosphate aldolase, class I: Ald1 (139997806).
- Glycerone phosphate <=> D-Glyceraldehyde 3-phosphate. D-Glyceraldehyde 3-phosphate <=> Glycerone phosphate (R01015, EC 5.3.1.1). Catalysed by triosephosphate isomerase (TIM): Tpi (139995904).
- 3-Phospho-D-glycerate <=> 2-Phospho-D-glycerate. 2-Phospho-D-glycerate <=> 3-Phospho-D-glycerate (R01518, EC 5.4.2.11). Catalysed by 2,3-bisphosphoglycerate-dependent phosphoglycerate mutase: Pglym78 (139990551).
- Phosphoenolpyruvate => Pyruvate. ATP + Pyruvate <=> ADP + Phosphoenolpyruvate (R00200, EC 2.7.1.40). Catalysed by pyruvate kinase: LOC139989692 (139989692).
- Pyruvate + Thiamin diphosphate => 2-(alpha-Hydroxyethyl)thiamine diphosphate. Pyruvate + Thiamin diphosphate <=> 2-(alpha-Hydroxyethyl)thiamine diphosphate + CO2 (R00014, EC 1.2.4.1). Catalysed by pyruvate dehydrogenase E1 component subunit beta: Pdhb (139989319).
- 2-(alpha-Hydroxyethyl)thiamine diphosphate + Enzyme N6-(lipoyl)lysine <=> [Dihydrolipoyllysine-residue acetyltransferase] S-acetyldihydrolipoyllysine + Thiamin diphosphate (R03270, EC 1.2.4.1). Catalysed by pyruvate dehydrogenase E1 component subunit beta: Pdhb.
- Enzyme N6-(dihydrolipoyl)lysine <=> Enzyme N6-(lipoyl)lysine. Enzyme N6-(dihydrolipoyl)lysine + NAD+ <=> Enzyme N6-(lipoyl)lysine + NADH + H+ (R07618, EC 1.8.1.4). Catalysed by dihydrolipoyl dehydrogenase: LOC139995549 (139995549).
- alpha-D-Glucose <=> beta-D-Glucose (R01602, EC 5.1.3.3). Catalysed by aldose 1-epimerase: LOC139994284 (139994284), LOC139995436 (139995436).
- beta-D-Glucose => beta-D-Glucose 6-phosphate. ATP + beta-D-Glucose <=> ADP + beta-D-Glucose 6-phosphate (R01600, EC 2.7.1.1). Catalysed by hexokinase: LOC139990330, Hex-a.
- 2,3-Bisphospho-D-glycerate => 2-Phospho-D-glycerate. 2,3-Bisphospho-D-glycerate + H2O <=> 2-Phospho-D-glycerate + Orthophosphate (R09532, EC 3.1.3.80). Catalysed by multiple inositol-polyphosphate phosphatase / 2,3-bisphosphoglycerate 3-phosphatase: LOC139998352 (139998352).
- Acetate => Acetyl-CoA. ATP + Acetate + CoA <=> AMP + Diphosphate + Acetyl-CoA (R00235, EC 6.2.1.1). Catalysed by acetyl-CoA synthetase: Accoas (139996369).
- Ethanol <=> Acetaldehyde. Ethanol + NADP+ <=> Acetaldehyde + NADPH + H+ (R00746, EC 1.1.1.2). Catalysed by alcohol dehydrogenase (NADP+): LOC139992200 (139992200).
- D-Glucose 1-phosphate <=> alpha-D-Glucose 6-phosphate (R00959, EC 5.4.2.2). Catalysed by phosphoglucomutase: Pgm1 (139990756).

The pathway described above: Glycolysis / Gluconeogenesis - Bombus fervidus (golden northern bumble bee)
KEGG pathway bfer00010
Class: Metabolism > Carbohydrate metabolism
